Pathway: Aminobenzoate degradation - Rhodopirellula baltica
KEGG pathway rba00627
Organism: Rhodopirellula baltica (Prokaryotes > Bacteria > Planctomycetota > Rhodopirellula)
The steps and any description are KEGG's general ones. This genome's genes are matched to them by orthology.
Class: Metabolism > Xenobiotics biodegradation and metabolism

Reactions
  Benzoyl phosphate => Benzoate. Benzoyl phosphate + H2O <=> Benzoate + Orthophosphate (R01421, EC 3.6.1.7). Catalysed by acylphosphatase: RB8840.
  Phenol => 4-Hydroxybenzoate. 4-Hydroxybenzoate <=> Phenol + CO2 (R01238, EC 4.1.1.61). Catalysed by flavin prenyltransferase: ubiX (RB2750).
